Protoporphyrin-IX biosynthesis in Mycolicibacterium rhodesiae NBB3

Class: Porphyrin-containing compound metabolism. Proteins placed by automatic annotation (unreviewed entries).

Sub-pathway: 5-aminolevulinate from L-glutamyl-tRNA(Glu)
Step 1 of 2: glutamyl-tRNA reductase (EC 1.2.1.70). Genes: hemA (MycrhN_1104, G8RV48)
  (S)-4-amino-5-oxopentanoate + tRNA(Glu) + NADP(+) = L-glutamyl-tRNA(Glu) + NADPH + H(+) [RHEA:12344]
Step 2 of 2: glutamate-1-semialdehyde 2,1-aminomutase (EC 5.4.3.8). Genes: hemL (MycrhN_1087, G8RV31)
  (S)-4-amino-5-oxopentanoate = 5-aminolevulinate [RHEA:14265]

Sub-pathway: coproporphyrinogen-III from 5-aminolevulinate
Step 1 of 4: porphobilinogen synthase (EC 4.2.1.24). Genes: MycrhN_1101 (G8RV45)
  2 5-aminolevulinate = porphobilinogen + 2 H2O + H(+) [RHEA:24064]
Step 2 of 4: hydroxymethylbilane synthase (EC 2.5.1.61). Genes: hemC (MycrhN_1103, G8RV47)
  4 porphobilinogen + H2O = hydroxymethylbilane + 4 NH4(+) [RHEA:13185]
Step 4 of 4: uroporphyrinogen decarboxylase (EC 4.1.1.37). Genes: hemE (MycrhN_5540, G8RJR8)
  uroporphyrinogen III + 4 H(+) = coproporphyrinogen III + 4 CO2 [RHEA:19865]
